Pathway: Carbon fixation pathways in prokaryotes - Meiothermus ruber DSM 1279
KEGG pathway mrb00720
Organism: Meiothermus ruber DSM 1279 (Prokaryotes > Bacteria > Deinococcota > Meiothermus)
Projected from a reference pathway through KEGG orthologs, so not all of it need apply to this organism.
Class: Metabolism > Energy metabolism

[Reductive citrate cycle (Arnon-Buchanan cycle) (module M00173, partly present)]
(1) Acetyl-CoA => Pyruvate. 2 Reduced ferredoxin + Acetyl-CoA + CO2 + 2 H+ <=> 2 Oxidized ferredoxin + Pyruvate + CoA (R01196, EC 1.2.7.11). Catalysed by 2-oxoglutarate/2-oxoacid ferredoxin oxidoreductase subunit alpha: Mrub_1129; 2-oxoglutarate/2-oxoacid ferredoxin oxidoreductase subunit beta: Mrub_1128.
(2) Pyruvate => Phosphoenolpyruvate. ATP + Pyruvate + H2O <=> AMP + Phosphoenolpyruvate + Orthophosphate (R00199, EC 2.7.9.2). Catalysed by pyruvate, water dikinase: Mrub_2577.
(3) Phosphoenolpyruvate => Oxaloacetate. Orthophosphate + Oxaloacetate <=> H2O + Phosphoenolpyruvate + CO2 (R00345, EC 4.1.1.31). Catalysed by phosphoenolpyruvate carboxylase: Mrub_0994.
(4) Oxaloacetate => (S)-Malate. (S)-Malate + NAD+ <=> Oxaloacetate + NADH + H+ (R00342, EC 1.1.1.37). Catalysed by malate dehydrogenase: Mrub_0978.
(5) (S)-Malate <=> Fumarate. (S)-Malate <=> Fumarate + H2O (R01082, EC 4.2.1.2). Catalysed by fumarate hydratase, class II: Mrub_1627.
(6) Fumarate <=> Succinate. Quinone + Succinate <=> Hydroquinone + Fumarate (R02164, EC 1.3.5.1). Catalysed by succinate dehydrogenase flavoprotein subunit: Mrub_2530; succinate dehydrogenase iron-sulfur subunit: Mrub_2531.
(7) Succinate => Succinyl-CoA. ATP + Succinate + CoA <=> ADP + Orthophosphate + Succinyl-CoA (R00405, EC 6.2.1.5). Catalysed by succinyl-CoA synthetase alpha subunit: Mrub_1366; succinyl-CoA synthetase beta subunit: Mrub_1367.
(8) Succinyl-CoA => 2-Oxoglutarate. 2 Reduced ferredoxin + Succinyl-CoA + CO2 + 2 H+ <=> 2 Oxidized ferredoxin + 2-Oxoglutarate + CoA (R01197, EC 1.2.7.11, 1.2.7.3). Catalysed by 2-oxoglutarate/2-oxoacid ferredoxin oxidoreductase subunit alpha: Mrub_1129; 2-oxoglutarate/2-oxoacid ferredoxin oxidoreductase subunit beta: Mrub_1128.
(9) 2-Oxoglutarate => Isocitrate. Isocitrate + NADP+ <=> 2-Oxoglutarate + CO2 + NADPH + H+ (R00267, EC 1.1.1.42). Catalysed by isocitrate dehydrogenase: Mrub_1505, Mrub_1134.
(10) Isocitrate => cis-Aconitate. Isocitrate <=> cis-Aconitate + H2O (R01900, EC 4.2.1.3). Catalysed by aconitate hydratase: Mrub_1226.
(11) cis-Aconitate => Citrate. Citrate <=> cis-Aconitate + H2O (R01325, EC 4.2.1.3). Catalysed by aconitate hydratase: Mrub_1226.
(12) Citrate => (3S)-Citryl-CoA. Reaction R01322. No gene is listed for this step.
(13) (3S)-Citryl-CoA => Oxaloacetate + Acetyl-CoA. Reaction R00354. No gene is listed for this step.

[Further reactions]
Acetyl-CoA => Malonyl-CoA. ATP + Acetyl-CoA + HCO3- <=> ADP + Orthophosphate + Malonyl-CoA (R00742, EC 6.4.1.2). Catalysed by acetyl-CoA carboxylase, biotin carboxylase subunit: Mrub_1544; acetyl-CoA carboxylase carboxyl transferase subunit alpha: Mrub_2201; acetyl-CoA carboxylase carboxyl transferase subunit beta: Mrub_2200; acetyl-CoA carboxylase biotin carboxyl carrier protein: Mrub_1543.
(S)-Methylmalonyl-CoA => (R)-Methylmalonyl-CoA. (R)-Methylmalonyl-CoA <=> (S)-Methylmalonyl-CoA (R02765, EC 5.1.99.1). Catalysed by methylmalonyl-CoA/ethylmalonyl-CoA epimerase: Mrub_2348.
(R)-Methylmalonyl-CoA <=> Succinyl-CoA (R00833, EC 5.4.99.2). Catalysed by methylmalonyl-CoA mutase, N-terminal domain: Mrub_0698, Mrub_0930; methylmalonyl-CoA mutase, C-terminal domain: Mrub_1574.
Acetoacetyl-CoA => Acetyl-CoA. 2 Acetyl-CoA <=> CoA + Acetoacetyl-CoA (R00238, EC 2.3.1.9). Catalysed by acetyl-CoA C-acetyltransferase: Mrub_1917.
10-Formyltetrahydrofolate => 5,10-Methenyltetrahydrofolate. 5,10-Methenyltetrahydrofolate + H2O <=> 10-Formyltetrahydrofolate + H+ (R01655, EC 3.5.4.9). Catalysed by methylenetetrahydrofolate dehydrogenase (NADP+) / methenyltetrahydrofolate cyclohydrolase: Mrub_2371.
5,10-Methenyltetrahydrofolate => 5,10-Methylenetetrahydrofolate. 5,10-Methylenetetrahydrofolate + NADP+ <=> 5,10-Methenyltetrahydrofolate + NADPH (R01220, EC 1.5.1.5). Catalysed by methylenetetrahydrofolate dehydrogenase (NADP+) / methenyltetrahydrofolate cyclohydrolase: Mrub_2371.
5,10-Methylenetetrahydrofolate => 5-Methyltetrahydrofolate. 5-Methyltetrahydrofolate + NAD+ <=> 5,10-Methylenetetrahydrofolate + NADH + H+ (R07168, EC 1.5.1.54). Catalysed by methylenetetrahydrofolate reductase (NADH): Mrub_0482.
Acetate => Acetyl-CoA. ATP + Acetate + CoA <=> AMP + Diphosphate + Acetyl-CoA (R00235, EC 6.2.1.1). Catalysed by acetyl-CoA synthetase: Mrub_1300, Mrub_1301, Mrub_1302, Mrub_2222.
